A KEGG organism pathway
Organism: Mucilaginibacter celer (Prokaryotes > Bacteria > Bacteroidota > Mucilaginibacter)
Derived from the reference map by orthology, which does not show that the pathway is active here.

Reaction sequence 1
1) Sulfate <=> Adenylyl sulfate. ATP + Sulfate <=> Diphosphate + Adenylyl sulfate (R00529, EC 2.7.7.4). Catalysed by sulfate adenylyltransferase subunit 1: cysN (HYN43_018095); sulfate adenylyltransferase subunit 2: cysD (HYN43_018090).
2) Adenylyl sulfate => 3'-Phosphoadenylyl sulfate. ATP + Adenylyl sulfate <=> ADP + 3'-Phosphoadenylyl sulfate (R00509, EC 2.7.1.25). Catalysed by adenylylsulfate kinase: HYN43_021640, cysC (HYN43_017380).
3) 3'-Phosphoadenylyl sulfate => Sulfite. Thioredoxin + 3'-Phosphoadenylyl sulfate <=> Thioredoxin disulfide + Sulfite + Adenosine 3',5'-bisphosphate (R02021, EC 1.8.4.8). Catalysed by phosphoadenosine phosphosulfate reductase: HYN43_005865.
4) Sulfite <=> Hydrogen sulfide. Hydrogen sulfide + 6 Oxidized ferredoxin + 3 H2O <=> Sulfite + 6 Reduced ferredoxin + 6 H+ (R00859, EC 1.8.7.1). Catalysed by sulfite reductase (ferredoxin): HYN43_005880.

Further reactions
- L-Serine => O-Acetyl-L-serine. L-Serine + Acetyl-CoA <=> O-Acetyl-L-serine + CoA (R00586, EC 2.3.1.30). Catalysed by serine O-acetyltransferase: HYN43_018175, HYN43_023650.
- Thiosulfate => Tetrathionate. 2 Thiosulfate + Decylubiquinone <=> Tetrathionate + Decylubiquinol (R07177, EC 1.8.5.2). Catalysed by thiosulfate dehydrogenase (quinone) large subunit: HYN43_017225.
- Thiosulfate => Sulfate. Thiosulfate + 5 H2O + 8 Ferricytochrome c <=> 2 Sulfate + 8 Ferrocytochrome c + 10 H+ (R10151). Catalysed by sulfane dehydrogenase subunit SoxC: soxC (HYN43_007160); S-disulfanyl-L-cysteine oxidoreductase SoxD: HYN43_007155.
- 3'-Phosphoadenylyl sulfate => Adenylyl sulfate. 3'-Phosphoadenylyl sulfate + H2O <=> Adenylyl sulfate + Orthophosphate (R00508, EC 3.1.3.7). Catalysed by bifunctional oligoribonuclease and PAP phosphatase NrnA: HYN43_021210.
- O-Succinyl-L-homoserine + Hydrogen sulfide => Succinate + L-Homocysteine. O-Succinyl-L-homoserine + Hydrogen sulfide <=> L-Homocysteine + Succinate (R01288, EC 2.5.1.48). Catalysed by cystathionine gamma-synthase: HYN43_009500.
- Thiosulfate => Sulfite. Thiosulfate + Cyanide ion <=> Sulfite + Thiocyanate (R01931, EC 2.8.1.1). Catalysed by thiosulfate/3-mercaptopyruvate sulfurtransferase: HYN43_000900.
- L-Homoserine => O-Succinyl-L-homoserine. Succinyl-CoA + L-Homoserine <=> CoA + O-Succinyl-L-homoserine (R01777, EC 2.3.1.46). Catalysed by homoserine O-acetyltransferase/O-succinyltransferase: metX (HYN43_009510).

Name of this pathway: Sulfur metabolism - Mucilaginibacter celer
KEGG pathway muh00920
Class: Metabolism > Energy metabolism

Sulfur is an essential element for life and the metabolism of organic sulfur compounds plays an important role in the global sulfur cycle. Sulfur occurs in various oxidation states ranging from +6 in sulfate to -2 in sulfide (H2S). Sulfate reduction can occur in both an energy consuming assimilatory pathway and an energy producing dissimilatory pathway. The assimilatory pathway, which is found in a wide range of organisms, produces reduced sulfur compounds for the biosynthesis of S-containing amino acids and does not lead to direct excretion of sulfide. In the dissimilatory pathway, which is restricted to obligatory anaerobic bacterial and archaeal lineages, sulfate (or sulfur) is the terminal electron acceptor of the respiratory chain producing large quantities of inorganic sulfide. Both pathways start from the activation of sulfate by reaction with ATP to form adenylyl sulfate (APS). In the assimilatory pathway APS is converted to 3'-phosphoadenylyl sulfate (PAPS) and then reduced to sulfite, and sulfite is further reduced to sulfide by the assimilatory sulfite reductase. In the dissimilatory pathway APS is directly reduced to sulfite, and sulfite is further reduced to sulfide by the dissimilatory sulfite reductase. The capacity for oxidation of sulfur is quite widespread among bacteria and archaea, comprising phototrophs and chemolithoautotrophs. The SOX (sulfur-oxidation) system is a well-known sulfur oxidation pathway and is found in both photosynthetic and non-photosynthetic sulfur-oxidizing bacteria. Green sulfur bacteria and purple sulfur bacteria carry out anoxygenic photosynthesis with reduced sulfur compounds such as sulfide and elemental sulfur, as well as thiosulfate (in some species with the SOX system), as the electron donor for photoautotrophic growth. In some chemolithoautotrophic sulfur oxidizers (such as Thiobacillus denitrificans), it has been suggested that dissimilatory sulfur reduction enzymes operate in the reverse direction, forming a sulfur oxidation pathway from sulfite to APS and then to sulfate.

Modules complete in this genome
- Assimilatory sulfate reduction, sulfate => H2S (M00176)
